Transport, Inner Membrane in Brachybacterium faecium DSM 4810
Subsystem of EMBL GEMs Brachybacterium faecium DSM 4810, a genome-scale metabolic model of Brachybacterium faecium DSM 4810. It holds 102 reactions and 61 genes.
The model file names no subsystems; reactions are grouped by the subsystem or pathway that their identifiers have in BiGG, VMH, KEGG or MetaCyc, so a group may be only a fragment of its pathway.

1. 1,2 diacylglycerol transport via flipping (periplasm to cytoplasm, n-C12:0)
   1,2-Diacyl-sn-glycerol (didodecanoyl, n-C12:0) [periplasm] → 1,2-Diacyl-sn-glycerol (didodecanoyl, n-C12:0) [cytosol]

2. 1,2 diacylglycerol transport via flipping (periplasm to cytoplasm, n-C14:1)
   1,2-Diacyl-sn-glycerol (ditetradec-7-enoyl, n-C14:1) [periplasm] → 1,2-Diacyl-sn-glycerol (ditetradec-7-enoyl, n-C14:1) [cytosol]

3. 1,2 diacylglycerol transport via flipping (periplasm to cytoplasm, n-C16:1)
   1,2-Diacyl-sn-glycerol (dihexadec-9-enoyl, n-C16:1) [periplasm] → 1,2-Diacyl-sn-glycerol (dihexadec-9-enoyl, n-C16:1) [cytosol]

4. 1,2 diacylglycerol transport via flipping (periplasm to cytoplasm, n-C18:0)
   1,2-Diacyl-sn-glycerol (dioctadecanoyl, n-C18:0) [periplasm] → 1,2-Diacyl-sn-glycerol (dioctadecanoyl, n-C18:0) [cytosol]

5. 1,2 diacylglycerol transport via flipping (periplasm to cytoplasm, n-C18:1)
   1,2-Diacyl-sn-glycerol (dioctadec-11-enoyl, n-C18:1) [periplasm] → 1,2-Diacyl-sn-glycerol (dioctadec-11-enoyl, n-C18:1) [cytosol]

6. 2-Acyl-sn-glycero-3-phosphatidate (n-C14:1) transporter via facilitated diffusion (periplasm)
   2-tetradec-7-enoyl-sn-glycerol 3-phosphate [periplasm] → 2-tetradec-7-enoyl-sn-glycerol 3-phosphate [cytosol]

7. 2-Acyl-sn-glycero-3-phosphatidate (n-C16:1) transporter via facilitated diffusion (periplasm)
   2-hexadec-9-enoyl-sn-glycerol 3-phosphate [periplasm] → 2-hexadec-9-enoyl-sn-glycerol 3-phosphate [cytosol]

8. 2-Acyl-sn-glycero-3-phosphoethanolamine (n-C12:0) transporter via facilitated diffusion (periplasm)
   2-Acyl-sn-glycero-3-phosphoethanolamine (n-C12:0) [periplasm] → 2-Acyl-sn-glycero-3-phosphoethanolamine (n-C12:0) [cytosol]

9. 2-Acyl-sn-glycero-3-phosphoethanolamine (n-C14:0) transporter via facilitated diffusion (periplasm)
   2-Acyl-sn-glycero-3-phosphoethanolamine (n-C14:0) [periplasm] → 2-Acyl-sn-glycero-3-phosphoethanolamine (n-C14:0) [cytosol]

10. 2-Acyl-sn-glycero-3-phosphoethanolamine (n-C14:1) transporter via facilitated diffusion (periplasm)
   2-Acyl-sn-glycero-3-phosphoethanolamine (n-C14:1) [periplasm] → 2-Acyl-sn-glycero-3-phosphoethanolamine (n-C14:1) [cytosol]

11. 2-Acyl-sn-glycero-3-phosphoethanolamine (n-C16:0) transporter via facilitated diffusion (periplasm)
   2-Acyl-sn-glycero-3-phosphoethanolamine (n-C16:0) [periplasm] → 2-Acyl-sn-glycero-3-phosphoethanolamine (n-C16:0) [cytosol]

12. 2-Acyl-sn-glycero-3-phosphoethanolamine (n-C16:1) transporter via facilitated diffusion (periplasm)
   2-Acyl-sn-glycero-3-phosphoethanolamine (n-C16:1) [periplasm] → 2-Acyl-sn-glycero-3-phosphoethanolamine (n-C16:1) [cytosol]

13. 2-Acyl-sn-glycero-3-phosphoethanolamine (n-C18:0) transporter via facilitated diffusion (periplasm)
   2-Acyl-sn-glycero-3-phosphoethanolamine (n-C18:0) [periplasm] → 2-Acyl-sn-glycero-3-phosphoethanolamine (n-C18:0) [cytosol]

14. 2-Acyl-sn-glycero-3-phosphoethanolamine (n-C18:1) transporter via facilitated diffusion (periplasm)
   2-Acyl-sn-glycero-3-phosphoethanolamine (n-C18:1) [periplasm] → 2-Acyl-sn-glycero-3-phosphoethanolamine (n-C18:1) [cytosol]

15. 2-Acyl-sn-glycero-3-phosphoglycerol (n-C18:0) transporter via facilitated diffusion (periplasm)
   2-Acyl-sn-glycero-3-phosphoglycerol (n-C18:0) [periplasm] → 2-Acyl-sn-glycero-3-phosphoglycerol (n-C18:0) [cytosol]

16. 3OXOADPt LPAREN pp RPAREN
   H+ [periplasm] + 3-Oxoadipate [periplasm] ⇌ H+ [cytosol] + 3-Oxoadipate [cytosol]

17. 4 hydroxyphenylacetate transport in via proton symport periplasm
   H+ [periplasm] + 4-Hydroxyphenylacetate [periplasm] → H+ [cytosol] + 4-Hydroxyphenylacetate [cytosol]
   Genes: YP_003153549.1

18. 5-Dehydro-D-gluconate transport via proton symport, reversible (periplasm)
   5-Dehydro-D-gluconate [periplasm] + H+ [periplasm] ⇌ 5-Dehydro-D-gluconate [cytosol] + H+ [cytosol]
   Genes: YP_003153533.1

19. Na+/Acetate symport (periplasm)
   Acetate [periplasm] + Sodium [periplasm] ⇌ Acetate [cytosol] + Sodium [cytosol]
   Genes: YP_003153774.1

20. Adenine transport via proton symport (reversible) (periplasm)
   Adenine [periplasm] + H+ [periplasm] ⇌ Adenine [cytosol] + H+ [cytosol]
   Genes: YP_003154781.1

21. D-alanyl-D-alanine (DalaDala) transport via ABC system (periplasm)
   ATP [cytosol] + H2O [cytosol] + D-Alanyl-D-alanine [periplasm] → ADP [cytosol] + D-Alanyl-D-alanine [cytosol] + H+ [cytosol] + Phosphate [cytosol]
   Genes: (YP_003153547.1 and YP_003154013.1 and YP_003154278.1 and YP_003154279.1 and YP_003154280.1) or (YP_003153547.1 and YP_003154013.1 and YP_003154278.1 and YP_003154280.1 and YP_003156138.1) or (YP_003154278.1 and YP_003154279.1 and YP_003154281.1 and YP_003155212.1 and YP_003155213.1)

22. L-arabinose transport via proton antiport (periplasm)
   L-Arabinose [cytosol] + H+ [periplasm] → H+ [cytosol] + L-Arabinose [periplasm]
   Genes: YP_003153890.1 or YP_003153929.1

23. L-arginine transport via ABC system (periplasm), EC 3.6.3.21
   ATP [cytosol] + H2O [cytosol] + L-Arginine [periplasm] → ADP [cytosol] + L-Arginine [cytosol] + H+ [cytosol] + Phosphate [cytosol]
   Genes: YP_003153694.1 and YP_003153695.1

24. Arsenite transporter via sodium antiport (periplasm)
   Arsenite [cytosol] + Sodium [periplasm] → Sodium [cytosol] + Arsenite [periplasm]
   Genes: YP_003156467.1

25. L-aspartate transport in via proton symport (periplasm)
   L-Aspartate [periplasm] + H+ [periplasm] → L-Aspartate [cytosol] + H+ [cytosol]
   Genes: YP_003156204.1

26. L-Cysteinylglycine (Cys-Gly) transport via ABC system (periplasm)
   ATP [cytosol] + H2O [cytosol] + Cys-Gly [periplasm] → ADP [cytosol] + Cys-Gly [cytosol] + H+ [cytosol] + Phosphate [cytosol]
   Genes: YP_003154278.1 and YP_003154279.1 and YP_003154281.1 and YP_003155212.1 and YP_003155213.1

27. Choline transport via proton symport (periplasm)
   Choline [periplasm] + H+ [periplasm] → Choline [cytosol] + H+ [cytosol]
   Genes: YP_003155641.1

28. Chitobiose transport via PEP:Pyr PTS (periplasm)
   Phosphoenolpyruvate [cytosol] + N,N'-diacetylchitobiose [periplasm] → Diacetylchitobiose-6-phosphate [cytosol] + Pyruvate [cytosol]
   Genes: YP_003154151.1

29. Cytosine transport in via proton symport (periplasm)
   Cytosine [periplasm] + H+ [periplasm] → Cytosine [cytosol] + H+ [cytosol]
   Genes: YP_003153570.1

30. L-cysteine uptake via ABC system (periplasm), EC 3.6.3.21
   ATP [cytosol] + H2O [cytosol] + L-Cysteine [periplasm] → ADP [cytosol] + L-Cysteine [cytosol] + H+ [cytosol] + Phosphate [cytosol]
   Genes: YP_003153693.1 and YP_003153694.1 and YP_003154173.1

31. D-arabinose transport via proton antiport (periplasm)
   H+ [periplasm] + D Arabinose [cytosol] → H+ [cytosol] + D Arabinose [periplasm]
   Genes: YP_003153890.1 or YP_003153929.1 or YP_003156188.1

32. Iron (II) transport via ABC system (GTP) (periplasm)
   GTP [cytosol] + H2O [cytosol] + Fe2+ [periplasm] → Fe2+ [cytosol] + GDP [cytosol] + H+ [cytosol] + Phosphate [cytosol]
   Genes: YP_003155133.1

33. Iron (III) transport via ABC system (GTP) (periplasm)
   GTP [cytosol] + H2O [cytosol] + Fe3+ [periplasm] → Fe3+ [cytosol] + GDP [cytosol] + H+ [cytosol] + Phosphate [cytosol]
   Genes: YP_003155133.1

34. Enterochelin transport2 via ABC system periplasm
   ATP [cytosol] + Enterochelin [cytosol] + H2O [cytosol] → ADP [cytosol] + H+ [cytosol] + Phosphate [cytosol] + Enterochelin [periplasm]
   Genes: YP_003153683.1

35. D-galactose transport via ABC system (periplasm), EC 3.6.3.17
   ATP [cytosol] + H2O [cytosol] + D-Galactose [periplasm] → ADP [cytosol] + D-Galactose [cytosol] + H+ [cytosol] + Phosphate [cytosol]
   Genes: YP_003153573.1 and YP_003153574.1 and YP_003153575.1 and YP_003153576.1

36. L-galactonate transport via proton symport (periplasm)
   L-Galactonate [periplasm] + H+ [periplasm] → L-Galactonate [cytosol] + H+ [cytosol]
   Genes: YP_003155918.1

37. D-galactonate transport via proton symport (periplasm)
   D-Galactonate [periplasm] + H+ [periplasm] → D-Galactonate [cytosol] + H+ [cytosol]
   Genes: YP_003155918.1

38. D-galacturonate transport via proton symport, reversible (periplasm)
   D-Galacturonate [periplasm] + H+ [periplasm] ⇌ D-Galacturonate [cytosol] + H+ [cytosol]
   Genes: YP_003154038.1

39. D-gluconate transport via proton symport, reversible (periplasm)
   D-Gluconate [periplasm] + H+ [periplasm] ⇌ D-Gluconate [cytosol] + H+ [cytosol]
   Genes: YP_003153533.1 or YP_003156047.1

40. D-glucose transport in via proton symport (periplasm)
   D-Glucose [periplasm] + H+ [periplasm] → D-Glucose [cytosol] + H+ [cytosol]
   Genes: YP_003155168.1

41. D-glucuronate transport via proton symport, reversible (periplasm)
   D-Glucuronate [periplasm] + H+ [periplasm] ⇌ D-Glucuronate [cytosol] + H+ [cytosol]
   Genes: YP_003154038.1

42. L-glutamate transport via proton symport, reversible (periplasm)
   L-Glutamate [periplasm] + H+ [periplasm] ⇌ L-Glutamate [cytosol] + H+ [cytosol]
   Genes: YP_003156204.1

43. Glycerol-3-phosphate : phosphate antiporter (periplasm)
   Phosphate [cytosol] + Glycerol 3-phosphate [periplasm] → Glycerol 3-phosphate [cytosol] + Phosphate [periplasm]

44. Glycolate transport via proton symport, reversible (periplasm)
   Glycolate [periplasm] + H+ [periplasm] ⇌ Glycolate [cytosol] + H+ [cytosol]

45. Glycolate transport via sodium symport (periplasm)
   Glycolate [periplasm] + Sodium [periplasm] → Glycolate [cytosol] + Sodium [cytosol]
   Genes: YP_003153774.1

46. Glycerol transport via channel (periplasm)
   Glycerol [cytosol] ⇌ Glycerol [periplasm]
   Genes: none (spontaneous)

47. H2O transport via diffusion (periplasm)
   H2O [periplasm] ⇌ H2O [cytosol]
   Genes: none (spontaneous)

48. Hexanoate transport via proton symport, reversible (periplasm)
   H+ [periplasm] + Hexanoate (n-C6:0) [periplasm] ⇌ H+ [cytosol] + Hexanoate (n-C6:0) [cytosol]

49. L-histidine transport via ABC system (periplasm), EC 3.6.3.21
   ATP [cytosol] + H2O [cytosol] + L-Histidine [periplasm] → ADP [cytosol] + H+ [cytosol] + L-Histidine [cytosol] + Phosphate [cytosol]
   Genes: YP_003153694.1 and YP_003153695.1

50. L-histidine reversible transport via proton symport (periplasm)
   H+ [periplasm] + L-Histidine [periplasm] ⇌ H+ [cytosol] + L-Histidine [cytosol]
   Genes: YP_003156521.1

51. L-idonate transport via proton symport, reversible (periplasm), EC 3.6.3
   H+ [periplasm] + L-Idonate [periplasm] ⇌ H+ [cytosol] + L-Idonate [cytosol]
   Genes: YP_003153533.1

52. Na+/myo-inositol symporter (periplasm)
   Myo-Inositol [periplasm] + Sodium [periplasm] → Myo-Inositol [cytosol] + Sodium [cytosol]
   Genes: YP_003153869.1

53. L-lysine transport via ABC system (periplasm), EC 3.6.3.21
   ATP [cytosol] + H2O [cytosol] + L-Lysine [periplasm] → ADP [cytosol] + H+ [cytosol] + L-Lysine [cytosol] + Phosphate [cytosol]
   Genes: YP_003153694.1 and YP_003153695.1

54. Maltohexaose transport via ABC system (periplasm)
   ATP [cytosol] + H2O [cytosol] + Maltohexaose [periplasm] → ADP [cytosol] + H+ [cytosol] + Maltohexaose [cytosol] + Phosphate [cytosol]
   Genes: YP_003154660.1 and YP_003154661.1 and YP_003155840.1 and YP_003156160.1

55. Manganese (Mn+2) transport in via proton symport (periplasm)
   H+ [periplasm] + Mn2+ [periplasm] → H+ [cytosol] + Mn2+ [cytosol]
   Genes: YP_003156481.1 and YP_003156482.1 and YP_003156483.1

56. Phosphatidate transport via ABC system (n-C12:0, periplasm)
   ATP [cytosol] + H2O [cytosol] + 1,2-didodecanoyl-sn-glycerol 3-phosphate [cytosol] → ADP [cytosol] + H+ [cytosol] + Phosphate [cytosol] + 1,2-didodecanoyl-sn-glycerol 3-phosphate [periplasm]
   Genes: YP_003156081.1 or YP_003156224.1

57. Phosphatidate transport via ABC system (n-C14:0, periplasm)
   ATP [cytosol] + H2O [cytosol] + 1,2-ditetradecanoyl-sn-glycerol 3-phosphate [cytosol] → ADP [cytosol] + H+ [cytosol] + Phosphate [cytosol] + 1,2-ditetradecanoyl-sn-glycerol 3-phosphate [periplasm]
   Genes: YP_003156081.1 or YP_003156224.1

58. Phosphatidate transport via ABC system (n-C14:1, periplasm)
   ATP [cytosol] + H2O [cytosol] + 1,2-ditetradec-7-enoyl-sn-glycerol 3-phosphate [cytosol] → ADP [cytosol] + H+ [cytosol] + Phosphate [cytosol] + 1,2-ditetradec-7-enoyl-sn-glycerol 3-phosphate [periplasm]
   Genes: YP_003156081.1 or YP_003156224.1

59. Phosphatidate transport via ABC system (n-C16:0, periplasm)
   ATP [cytosol] + H2O [cytosol] + 1,2-dihexadecanoyl-sn-glycerol 3-phosphate [cytosol] → ADP [cytosol] + H+ [cytosol] + Phosphate [cytosol] + 1,2-dihexadecanoyl-sn-glycerol 3-phosphate [periplasm]
   Genes: YP_003156081.1 or YP_003156224.1

60. Phosphatidate transport via ABC system (n-C16:1, periplasm)
   ATP [cytosol] + H2O [cytosol] + 1,2-dihexadec-9-enoyl-sn-glycerol 3-phosphate [cytosol] → ADP [cytosol] + H+ [cytosol] + Phosphate [cytosol] + 1,2-dihexadec-9-enoyl-sn-glycerol 3-phosphate [periplasm]
   Genes: YP_003156081.1 or YP_003156224.1

61. Phosphatidate transport via ABC system (n-C18:0, periplasm)
   ATP [cytosol] + H2O [cytosol] + 1,2-dioctadecanoyl-sn-glycerol 3-phosphate [cytosol] → ADP [cytosol] + H+ [cytosol] + Phosphate [cytosol] + 1,2-dioctadecanoyl-sn-glycerol 3-phosphate [periplasm]
   Genes: YP_003156081.1 or YP_003156224.1

62. Phosphatidate transport via ABC system (n-C18:1, periplasm)
   ATP [cytosol] + H2O [cytosol] + 1,2-dioctadec-11-enoyl-sn-glycerol 3-phosphate [cytosol] → ADP [cytosol] + H+ [cytosol] + Phosphate [cytosol] + 1,2-dioctadec-11-enoyl-sn-glycerol 3-phosphate [periplasm]
   Genes: YP_003156081.1 or YP_003156224.1

63. Phenylacetic acid transport via sodium symport MSF
   Sodium [periplasm] + Phenylacetic acid [periplasm] ⇌ Sodium [cytosol] + Phenylacetic acid [cytosol]
   Genes: YP_003153774.1

64. Phosphatidylethanolamine transport via ABC system (n-C12:0, periplasm)
   ATP [cytosol] + H2O [cytosol] + Phosphatidylethanolamine (didodecanoyl, n-C12:0) [cytosol] → ADP [cytosol] + H+ [cytosol] + Phosphate [cytosol] + Phosphatidylethanolamine (didodecanoyl, n-C12:0) [periplasm]
   Genes: YP_003154091.1 or YP_003156081.1 or YP_003156224.1

65. Phosphatidylethanolamine transport via ABC system (n-C14:0, periplasm)
   ATP [cytosol] + H2O [cytosol] + Phosphatidylethanolamine (ditetradecanoyl, n-C14:0) [cytosol] → ADP [cytosol] + H+ [cytosol] + Phosphate [cytosol] + Phosphatidylethanolamine (ditetradecanoyl, n-C14:0) [periplasm]
   Genes: YP_003156081.1 or YP_003156224.1

66. Phosphatidylethanolamine transport via ABC system (n-C14:1, periplasm)
   ATP [cytosol] + H2O [cytosol] + Phosphatidylethanolamine (ditetradec-7-enoyl, n-C14:1) [cytosol] → ADP [cytosol] + H+ [cytosol] + Phosphate [cytosol] + Phosphatidylethanolamine (ditetradec-7-enoyl, n-C14:1) [periplasm]
   Genes: YP_003156081.1 or YP_003156224.1

67. Phosphatidylethanolamine transport via ABC system (n-C16:0, periplasm)
   ATP [cytosol] + H2O [cytosol] + Phosphatidylethanolamine (dihexadecanoyl, n-C16:0) [cytosol] → ADP [cytosol] + H+ [cytosol] + Phosphate [cytosol] + Phosphatidylethanolamine (dihexadecanoyl, n-C16:0) [periplasm]
   Genes: YP_003154091.1 or YP_003156081.1 or YP_003156224.1

68. Phosphatidylethanolamine transport via ABC system (n-C16:1, periplasm)
   ATP [cytosol] + H2O [cytosol] + Phosphatidylethanolamine (dihexadec-9enoyl, n-C16:1) [cytosol] → ADP [cytosol] + H+ [cytosol] + Phosphate [cytosol] + Phosphatidylethanolamine (dihexadec-9enoyl, n-C16:1) [periplasm]
   Genes: YP_003154091.1 or YP_003156081.1 or YP_003156224.1

69. Phosphatidylethanolamine transport via ABC system (n-C18:0, periplasm)
   ATP [cytosol] + H2O [cytosol] + Phosphatidylethanolamine (dioctadecanoyl, n-C18:0) [cytosol] → ADP [cytosol] + H+ [cytosol] + Phosphate [cytosol] + Phosphatidylethanolamine (dioctadecanoyl, n-C18:0) [periplasm]
   Genes: YP_003154091.1 or YP_003156081.1 or YP_003156224.1

70. Phosphatidylethanolamine transport via ABC system (n-C18:1, periplasm)
   ATP [cytosol] + H2O [cytosol] + Phosphatidylethanolamine (dioctadec-11-enoyl, n-C18:1) [cytosol] → ADP [cytosol] + H+ [cytosol] + Phosphate [cytosol] + Phosphatidylethanolamine (dioctadec-11-enoyl, n-C18:1) [periplasm]
   Genes: YP_003154091.1 or YP_003156081.1 or YP_003156224.1

71. Phosphatidylglycerol transport via ABC system (n-C12:0, periplasm)
   ATP [cytosol] + H2O [cytosol] + Phosphatidylglycerol (didodecanoyl, n-C12:0) [cytosol] → ADP [cytosol] + H+ [cytosol] + Phosphate [cytosol] + Phosphatidylglycerol (didodecanoyl, n-C12:0) [periplasm]
   Genes: YP_003156081.1 or YP_003156224.1

72. Phosphatidylglycerol transport via ABC system (n-C14:0, periplasm)
   ATP [cytosol] + H2O [cytosol] + Phosphatidylglycerol (ditetradecanoyl, n-C14:0) [cytosol] → ADP [cytosol] + H+ [cytosol] + Phosphate [cytosol] + Phosphatidylglycerol (ditetradecanoyl, n-C14:0) [periplasm]
   Genes: YP_003156081.1 or YP_003156224.1

73. Phosphatidylglycerol transport via ABC system (n-C14:1, periplasm)
   ATP [cytosol] + H2O [cytosol] + Phosphatidylglycerol (ditetradec-7-enoyl, n-C14:1) [cytosol] → ADP [cytosol] + H+ [cytosol] + Phosphate [cytosol] + Phosphatidylglycerol (ditetradec-7-enoyl, n-C14:1) [periplasm]
   Genes: YP_003156081.1 or YP_003156224.1

74. Phosphatidylglycerol transport via ABC system (n-C16:0, periplasm)
   ATP [cytosol] + H2O [cytosol] + Phosphatidylglycerol (dihexadecanoyl, n-C16:0) [cytosol] → ADP [cytosol] + H+ [cytosol] + Phosphate [cytosol] + Phosphatidylglycerol (dihexadecanoyl, n-C16:0) [periplasm]
   Genes: YP_003156081.1 or YP_003156224.1

75. Phosphatidylglycerol transport via ABC system (n-C16:1, periplasm)
   ATP [cytosol] + H2O [cytosol] + Phosphatidylglycerol (dihexadec-9-enoyl, n-C16:1) [cytosol] → ADP [cytosol] + H+ [cytosol] + Phosphate [cytosol] + Phosphatidylglycerol (dihexadec-9-enoyl, n-C16:1) [periplasm]
   Genes: YP_003156081.1 or YP_003156224.1

76. Phosphatidylglycerol transport via ABC system (n-C18:0, periplasm)
   ATP [cytosol] + H2O [cytosol] + Phosphatidylglycerol (dioctadecanoyl, n-C18:0) [cytosol] → ADP [cytosol] + H+ [cytosol] + Phosphate [cytosol] + Phosphatidylglycerol (dioctadecanoyl, n-C18:0) [periplasm]
   Genes: YP_003156081.1 or YP_003156224.1

77. Phosphatidylglycerol transport via ABC system (n-C18:1, periplasm)
   ATP [cytosol] + H2O [cytosol] + Phosphatidylglycerol (dioctadec-11-enoyl, n-C18:1) [cytosol] → ADP [cytosol] + H+ [cytosol] + Phosphate [cytosol] + Phosphatidylglycerol (dioctadec-11-enoyl, n-C18:1) [periplasm]
   Genes: YP_003156081.1 or YP_003156224.1

78. Phosphatidylglycerophosphate transport via ABC system (n-C16:0, periplasm)
   ATP [cytosol] + H2O [cytosol] + Phosphatidylglycerophosphate (dihexadecanoyl, n-C16:0) [cytosol] → ADP [cytosol] + H+ [cytosol] + Phosphate [cytosol] + Phosphatidylglycerophosphate (dihexadecanoyl, n-C16:0) [periplasm]
   Genes: YP_003154091.1 or YP_003156081.1 or YP_003156224.1

79. Phosphatidylglycerophosphate transport via ABC system (n-C18:0, periplasm)
   ATP [cytosol] + H2O [cytosol] + Phosphatidylglycerophosphate (dioctadecanoyl, n-C18:0) [cytosol] → ADP [cytosol] + H+ [cytosol] + Phosphate [cytosol] + Phosphatidylglycerophosphate (dioctadecanoyl, n-C18:0) [periplasm]
   Genes: YP_003154091.1 or YP_003156081.1 or YP_003156224.1

80. Protoheme transport via ABC system (periplasm), EC 3.6.3.41
   ATP [cytosol] + H2O [cytosol] + Protoheme [cytosol] → ADP [cytosol] + H+ [cytosol] + Phosphate [cytosol] + Protoheme [periplasm]

81. L-phenylalanine reversible transport via proton symport (periplasm)
   H+ [periplasm] + L-Phenylalanine [periplasm] ⇌ H+ [cytosol] + L-Phenylalanine [cytosol]
   Genes: YP_003156430.1 or YP_003156521.1

82. Inorganic diphosphatase (one proton translocation) (periplasm), EC 3.6.1.1
   H2O [cytosol] + Diphosphate [cytosol] → 2 Phosphate [cytosol] + H+ [periplasm]
   Genes: YP_003155651.1

83. Na+/Propionate symporter (periplasm)
   Sodium [periplasm] + Propionate (n-C3:0) [periplasm] → Sodium [cytosol] + Propionate (n-C3:0) [cytosol]
   Genes: YP_003156342.1

84. L-Prolinylglycine (Pro-Gly) transport via ABC system (periplasm)
   ATP [cytosol] + H2O [cytosol] + L-Prolinylglycine [periplasm] → ADP [cytosol] + H+ [cytosol] + Phosphate [cytosol] + L-Prolinylglycine [cytosol]
   Genes: YP_003154278.1 and YP_003154279.1 and YP_003154281.1 and YP_003155212.1 and YP_003155213.1

85. L-proline reversible transport via proton symport (periplasm)
   H+ [periplasm] + L-Proline [periplasm] ⇌ H+ [cytosol] + L-Proline [cytosol]
   Genes: YP_003156478.1

86. Na+/Proline-L symporter (periplasm)
   Sodium [periplasm] + L-Proline [periplasm] → Sodium [cytosol] + L-Proline [cytosol]
   Genes: YP_003156342.1

87. Putrescine transport via ABC system (periplasm), EC 3.6.3.31
   ATP [cytosol] + H2O [cytosol] + Putrescine [periplasm] → ADP [cytosol] + H+ [cytosol] + Phosphate [cytosol] + Putrescine [cytosol]
   Genes: YP_003153943.1

88. D-ribose transport via ABC system (periplasm), EC 3.6.3.17
   ATP [cytosol] + H2O [cytosol] + D-Ribose [periplasm] → ADP [cytosol] + H+ [cytosol] + Phosphate [cytosol] + D-Ribose [cytosol]
   Genes: YP_003153573.1 and YP_003153574.1 and YP_003153575.1 and YP_003153576.1

89. Salmochelin S4 transport via ABC system periplasm
   ATP [cytosol] + H2O [cytosol] + Salmochelin-S4 [cytosol] → ADP [cytosol] + H+ [cytosol] + Phosphate [cytosol] + Salmochelin-S4 [periplasm]
   Genes: YP_003153683.1

90. L-threonine efflux transport via proton antiport (periplasm)
   L-Threonine [cytosol] + H+ [periplasm] → H+ [cytosol] + L-Threonine [periplasm]
   Genes: YP_003155131.1

91. L-tryptophan reversible transport via proton symport (periplasm)
   H+ [periplasm] + L-Tryptophan [periplasm] ⇌ H+ [cytosol] + L-Tryptophan [cytosol]
   Genes: YP_003156521.1

92. L-tyrosine reversible transport via proton symport (periplasm)
   H+ [periplasm] + L-Tyrosine [periplasm] ⇌ H+ [cytosol] + L-Tyrosine [cytosol]
   Genes: YP_003156430.1 or YP_003156521.1

93. Uracil transport in via proton symport (periplasm)
   H+ [periplasm] + Uracil [periplasm] → H+ [cytosol] + Uracil [cytosol]
   Genes: YP_003154117.1

94. Uridine transport in via proton symport (periplasm)
   H+ [periplasm] + Uridine [periplasm] ⇌ H+ [cytosol] + Uridine [cytosol]

95. Arsenate reversible transport via symport (periplasm)
   H+ [periplasm] + Arsenate [periplasm] ⇌ Arsenate [cytosol] + H+ [cytosol]
   Genes: YP_003154185.1

96. Arsenate transporter via sodium antiport (periplasm)
   Arsenate [cytosol] + Sodium [periplasm] → Sodium [cytosol] + Arsenate [periplasm]
   Genes: YP_003156467.1

97. Glutathione export via ABC system (cytoplasm to periplasm)
   ATP [cytosol] + Reduced glutathione [cytosol] + H2O [cytosol] → ADP [cytosol] + H+ [cytosol] + Phosphate [cytosol] + Reduced glutathione [periplasm]

98. Reduced glutathione via ABC system (periplasm)
   ATP [cytosol] + H2O [cytosol] + Reduced glutathione [periplasm] → ADP [cytosol] + Reduced glutathione [cytosol] + H+ [cytosol] + Phosphate [cytosol]
   Genes: (YP_003153547.1 and YP_003154288.1 and YP_003154544.1 and YP_003154545.1) or (YP_003154288.1 and YP_003154544.1 and YP_003154545.1 and YP_003155214.1)

99. Lactose transport via proton aniport (periplasm)
   Lactose [cytosol] + H+ [periplasm] → H+ [cytosol] + Lactose [periplasm]
   Genes: YP_003153890.1 or YP_003153929.1 or YP_003156475.1

100. Lactose transport via proton symport (periplasm)
   H+ [periplasm] + Lactose [periplasm] ⇌ H+ [cytosol] + Lactose [cytosol]
   Genes: YP_003156221.1

101. Melibiose transport in via symport (periplasm)
   H+ [periplasm] + Melibiose [periplasm] → H+ [cytosol] + Melibiose [cytosol]

102. Melibiose transport in via antiport (periplasm)
   Melibiose [cytosol] + H+ [periplasm] → H+ [cytosol] + Melibiose [periplasm]
   Genes: YP_003153890.1 or YP_003153929.1

Genes: YP_003153549.1, YP_003153533.1, YP_003153774.1, YP_003154781.1, YP_003153547.1, YP_003154013.1, YP_003154278.1, YP_003154279.1, YP_003154280.1, YP_003156138.1, YP_003154281.1, YP_003155212.1, YP_003155213.1, YP_003153890.1, YP_003153929.1, YP_003153694.1, YP_003153695.1, YP_003156467.1, YP_003154185.1, YP_003156204.1, YP_003155641.1, YP_003154151.1, YP_003153570.1, YP_003153693.1, YP_003154173.1, YP_003156188.1, YP_003155133.1, YP_003153683.1, YP_003153573.1, YP_003153574.1, YP_003153575.1, YP_003153576.1, YP_003155918.1, YP_003154038.1, YP_003156047.1, YP_003155168.1, YP_003154288.1, YP_003154544.1, YP_003154545.1, YP_003155214.1, YP_003156521.1, YP_003153869.1, YP_003156475.1, YP_003156221.1, YP_003154660.1, YP_003154661.1, YP_003155840.1, YP_003156160.1, YP_003156481.1, YP_003156482.1, YP_003156483.1, YP_003156081.1, YP_003156224.1, YP_003154091.1, YP_003156430.1, YP_003155651.1, YP_003156342.1, YP_003156478.1, YP_003153943.1, YP_003155131.1, YP_003154117.1